Hydrogen sulfide biosynthesis in Gelidibacter sediminis

Class: Sulfur metabolism. Proteins placed by automatic annotation (unreviewed entries).

Sub-pathway: sulfite from sulfate
Step 2 of 3: adenylyl-sulfate kinase (EC 2.7.1.25). Genes: cysC (BXY82_2752, A0A4R7PLL2)
  adenosine 5'-phosphosulfate + ATP = 3'-phosphoadenylyl sulfate + ADP + H(+) [RHEA:24152]
